Protein lipoylation via endogenous pathway in Aquipseudomonas campi

Class: Protein modification. Proteins placed by automatic annotation (unreviewed entries).

Sub-pathway: protein N(6)-(lipoyl)lysine from octanoyl-[acyl-carrier-protein]
Step 1 of 2: lipoyl(octanoyl) transferase (EC 2.3.1.181). Genes: lipB (HNE05_14905, A0A6M8FB53)
  octanoyl-[ACP] + L-lysyl-[protein] = N(6)-octanoyl-L-lysyl-[protein] + holo-[ACP] + H(+) [RHEA:17665]
Step 2 of 2: lipoyl synthase (EC 2.8.1.8). Genes: lipA (HNE05_14900, A0A6M8FKT1)
  [[Fe-S] cluster scaffold protein carrying a second [4Fe-4S](2+) cluster] + N(6)-octanoyl-L-lysyl-[protein] + 2 oxidized [2Fe-2S]-[ferredoxin] + 2 S-adenosyl-L-methionine + 4 H(+) = [[Fe-S] cluster scaffold protein] + N(6)-[(R)-dihydrolipoyl]-L-lysyl-[protein] + 4 Fe(3+) + 2 hydrogen sulfide + 2 5'-deoxyadenosine + 2 L-methionine + 2 reduced [2Fe-2S]-[ferredoxin] [RHEA:16585]
